One subsystem of EMBL GEMs Fontimonas thermophila DSM 23609, a genome-scale metabolic model of Fontimonas thermophila DSM 23609: 6 reactions and 4 genes.
The model file names no subsystems; reactions are grouped by the subsystem or pathway that their identifiers have in BiGG, VMH, KEGG or MetaCyc, so a group may be only a fragment of its pathway.

- 3-(4-Hydroxyphenyl)pyruvate + O2 → CO2 + Homogentisate in the cytosol. 4 Hydroxyphenylpyruvateoxygen oxidoreductase (EC 1.13.11.27), encoded by WP_091533920.1.
- O2 + Homogentisate → H+ + 4 Maleylacetoacetate in the cytosol. Homogentisateoxygen 1 2 oxidoreductase  decyclizing (EC 1.13.11.5), encoded by WP_091533743.1.
- 4 Maleylacetoacetate → 4 Fumarylacetoacetate in the cytosol. Maleylacetoacetate isomerase (EC 5.2.1.2), encoded by WP_091533748.1.
- H2O + 4 Fumarylacetoacetate → Acetoacetate + Fumarate + H+ in the cytosol. Fumarylacetoacetase (EC 3.7.1.2), no gene assigned.
- 2-Hydroxyhepta-2-4-dienedioate ⇌ 2-Oxohept-3-ene-1,7-dioate in the cytosol. 2-hydroxyhepta-2,4-diene-1,7-dioate isomerase, encoded by WP_091534014.1.
- H2O + 2-Oxohept-3-ene-1,7-dioate → 2,4-Dihydroxyhept-2-enedioate in the cytosol. 2-oxo-hept-3-ene-1,7-dioate hydratase (EC 4.2.1.-), no gene assigned.

Genes: WP_091533920.1, WP_091533743.1, WP_091534014.1, WP_091533748.1

Subsystem: Tyrosine metabolism